One subsystem of AGORA2 Methylobacterium mesophilicum SR1 6 6, a genome-scale metabolic model of Methylobacterium mesophilicum SR1 6 6, version 2.01: 15 reactions and 15 genes.
Reactions are grouped by the subsystem they have in other AGORA2 strains.

1. 1-deoxy-D-xylulose 5-phosphate synthase, EC 4.1.3.37
   Glyceraldehyde 3-phosphate + H+ + Pyruvate → CO2 + 1-deoxy-D-xylulose 5-phosphate  (cytoplasm)
   Genes: 908290.3.114.peg or 908290.3.5643.peg

2. 1-deoxy-D-xylulose reductoisomerase, reversible, EC 1.1.1.267
   1-deoxy-D-xylulose 5-phosphate + H+ + NADPH ⇌ 2-C-methyl-D-erythritol 4-phosphate + NADP+  (cytoplasm)
   Genes: g.32388.CDS.1611

3. 2-C-methyl-D-erythritol 4-phosphate cytidylyltransferase, EC 2.7.7.60
   2-C-methyl-D-erythritol 4-phosphate + CTP + H+ → 4-(cytidine 5-diphospho)-2-C-methyl-D-erythritol + Diphosphate  (cytoplasm)
   Genes: g.32388.CDS.4069

4. 4-(cytidine 5-diphospho)-2-C-methyl-D-erythritol kinase, EC 2.7.1.148
   4-(cytidine 5-diphospho)-2-C-methyl-D-erythritol + ATP → 2-phospho-4-(cytidine 5-diphospho)-2-C-methyl-D-erythritol + ADP + H+  (cytoplasm)
   Genes: g.32388.CDS.626

5. 2-C-methyl-D-erythritol 2,4-cyclodiphosphate synthase, EC 4.6.1.12
   2-phospho-4-(cytidine 5-diphospho)-2-C-methyl-D-erythritol → 2-C-methyl-D-erythritol 2,4-cyclodiphosphate + CMP  (cytoplasm)
   Genes: g.32388.CDS.4069 or g.32388.CDS.769 or g.32388.CDS.4812 or g.32388.CDS.3933 or g.32388.CDS.131

6. 2C-methyl-D-erythritol 2,4 cyclodiphosphate dehydratase, EC 1.17.7.1
   2-C-methyl-D-erythritol 2,4-cyclodiphosphate + NADH → 1-hydroxy-2-methyl-2-(E)-butenyl 4-diphosphate + H2O + NAD+  (cytoplasm)
   Genes: g.32388.CDS.3956

7. 1-hydroxy-2-methyl-2-(E)-butenyl 4-diphosphate reductase (dmpp), EC 1.17.1.2
   1-hydroxy-2-methyl-2-(E)-butenyl 4-diphosphate + H+ + NADH → Dimethylallyl diphosphate + H2O + NAD+  (cytoplasm)
   Genes: g.32388.CDS.3082

8. 4-hydroxy-3-methylbut-2-enyl diphosphate reductase (NADP), reversible, EC 1.17.1.2
   1-hydroxy-2-methyl-2-(E)-butenyl 4-diphosphate + H+ + NADPH ⇌ Dimethylallyl diphosphate + H2O + NADP+  (cytoplasm)
   Genes: g.32388.CDS.3082

9. 1-hydroxy-2-methyl-2-(E)-butenyl 4-diphosphate reductase (ipdp), EC 1.17.1.2
   1-hydroxy-2-methyl-2-(E)-butenyl 4-diphosphate + H+ + NADH → H2O + Isopentenyl diphosphate + NAD+  (cytoplasm)
   Genes: g.32388.CDS.3082

10. all-trans-Heptaprenyltransferase, EC 2.5.1.90
   all-trans-Heptaprenyl diphosphate + Isopentenyl diphosphate → all-trans-Octaprenyl diphosphate + Diphosphate  (cytoplasm)

11. prenyl transferase, EC 2.5.1.30
   Farnesyl diphosphate + 4 Isopentenyl diphosphate → all-trans-Heptaprenyl diphosphate + 4 Diphosphate  (cytoplasm)

12. isopentenyl-diphosphateNAD(P)+ oxidoreductase, EC 1.17.1.2
   1-hydroxy-2-methyl-2-(E)-butenyl 4-diphosphate + H+ + NADPH → H2O + Isopentenyl diphosphate + NADP+  (cytoplasm)
   Genes: g.32388.CDS.3082

13. geranylgeranyltransferase, EC 2.5.1.32
   2 2-trans,6-trans,10-trans-geranylgeranyl diphosphate(3-) ⇌ Prephytoene diphosphate + Diphosphate  (cytoplasm)
   Genes: g.32388.CDS.5640 or g.32388.CDS.29 or g.32388.CDS.919 or g.32388.CDS.985

14. geranylgeranyltransferase, EC 2.5.1.32
   Prephytoene diphosphate ⇌ Phytoene + Diphosphate  (cytoplasm)
   Genes: g.32388.CDS.5640 or g.32388.CDS.29 or g.32388.CDS.985 or g.32388.CDS.919

15. geranylgeranyltransferase, EC 2.5.1.32
   Prephytoene diphosphate ⇌ 15-cis-Phytoene + Diphosphate  (cytoplasm)
   Genes: g.32388.CDS.919 or g.32388.CDS.985 or g.32388.CDS.29 or g.32388.CDS.5640

Subsystem: Terpenoid backbone biosynthesis